Pyrroloquinoline quinone biosynthesis in Spelaeicoccus albus

Class: Cofactor biosynthesis. Proteins placed by automatic annotation (unreviewed entries).

Member: pyrroloquinoline-quinone synthase (EC 1.3.3.11). Genes: pqqC (BJY26_000138, A0A7Z0D185)
  6-(2-amino-2-carboxyethyl)-7,8-dioxo-1,2,3,4,7,8-hexahydroquinoline-2,4-dicarboxylate + 3 O2 = pyrroloquinoline quinone + 2 H2O2 + 2 H2O + H(+) [RHEA:10692]
Member: PqqA peptide cyclase (EC 1.21.98.4). Genes: pqqE (BJY26_000136, A0A7Z0D1C1)
  [PQQ precursor protein] + S-adenosyl-L-methionine = E-Y cross-linked-[PQQ precursor protein] + 5'-deoxyadenosine + L-methionine + H(+) [RHEA:56836]
Other members. Genes: BJY26_000140 (A0A7Z0A7G8), pqqB (BJY26_000139, A0A7Z0AA12), BJY26_000137 (A0A7Z0CYZ9)
